Gut microbiome atlas model msp_0124: Citrate cycle (TCA cycle)
Organism: Candidatus Cibiobacter qucibialis (metagenomic species pangenome msp_0124)
7 reactions.
The model file names no subsystems; reactions are grouped by the subsystem or pathway that their identifiers have in BiGG, VMH, KEGG or MetaCyc, so a group may be only a fragment of its pathway.

1. Citrate oxaloacetate-lyase ((pro-3S)-CH2COO- -> acetyl-CoA), EC 2.3.3.1, 2.3.3.3, 4.1.3.7
   H2O + Acetyl-CoA + Oxaloacetate → CoA + H+ + Citrate  (cytosol)

2. citrate hydro-lyase, EC 4.2.1.3, 4.2.1.4
   Citrate ⇌ H2O + cis-Aconitate  (cytosol)

3. isocitrate hydro-lyase, EC 4.2.1.3
   Isocitrate ⇌ H2O + cis-Aconitate  (cytosol)

4. Isocitrate:NAD+ oxidoreductase (decarboxylating), EC 1.1.1.41, 1.1.1.286
   NAD + Isocitrate → NADH + CO2 + 2-Oxoglutarate  (cytosol)

5. 2-oxoglutarate:ferredoxin oxidoreductase (decarboxylating), EC 1.2.7.3
   CoA + 2-Oxoglutarate + 2 Oxidizedferredoxin → CO2 + 2 H+ + Succinyl-CoA + 2 Reducedferredoxin  (cytosol)

6. (S)-Malate hydro-lyase, EC 4.2.1.2
   L-Malate ⇌ H2O + Fumarate  (cytosol)

7. Succinate:ubiquinone oxidoreductase, EC 1.3.5.1
   Succinate + Q ⇌ Fumarate + QH2  (cytosol)